Clusters of the STRING functional association network
Organism: Pantoea dispersa

Mixed, incl. Cytosine catabolic process, and Protein of unknown function (DUF1275): KTS00280.1, KTR99101.1, KTR98317.1, KTR98371.1, KTR98372.1, KTR98014.1, KTR98018.1
RNA polymerase: KTS01093.1, rpoB, rpoC, rpoZ, rpoA
Mixed, incl. Dipeptide transport, and Thiazole synthase activity: KTR97974.1, KTR97975.1, KTR97976.1, KTR97977.1, yjdN
Mixed, incl. Pyrimidine nucleobase catabolic process, and Alkanesulfonate metabolic process: rutE, KTR99761.1, KTR99465.1, KTR99466.1, KTR99467.1, KTR99468.1, KTR99469.1, KTR99115.1, KTR99116.1, KTR99157.1, KTR98915.1, KTR98174.1, KTR98175.1, KTR98179.1, KTR98180.1, ssuD, KTR98182.1, sfnG, tauD, tauC, tauB, tauA, KTR98000.1, KTR97356.1, rutR, rutA, rutB, rutC, rutD, rutF, rutG, KTR97397.1, ssuD-2, KTR96905.1, ssuB, ssuC
Mixed, incl. Alkanesulfonate metabolic process, and Uracil oxygenase activity: KTR99465.1, KTR99466.1, KTR99467.1, KTR99468.1, KTR99469.1, KTR99115.1, KTR99116.1, KTR99157.1, KTR98915.1, KTR98174.1, KTR98175.1, KTR98179.1, KTR98180.1, ssuD, KTR98182.1, sfnG, tauD, tauC, tauB, tauA, KTR98000.1, KTR97397.1, ssuD-2, KTR96905.1, ssuB, ssuC
Mixed, incl. Alkanesulfonate metabolic process, and Alkanesulfonate transmembrane transporter activity: KTR99465.1, KTR99466.1, KTR99467.1, KTR99468.1, KTR99469.1, KTR99157.1, KTR98915.1, ssuD, tauD, tauC, tauB, tauA, KTR98000.1, KTR97397.1, ssuD-2, KTR96905.1, ssuB, ssuC
Mixed, incl. Alkanesulfonate metabolic process, and Alkanesulfonate transmembrane transporter activity: KTR99157.1, KTR98915.1, ssuD, tauD, tauC, tauB, tauA, KTR98000.1, KTR97397.1, ssuD-2, KTR96905.1, ssuB, ssuC
Alkanesulfonate metabolic process, and ABC transporter: KTR98915.1, ssuD, KTR97397.1, ssuB, ssuC
Mixed, incl. Alkanesulfonate transmembrane transporter activity, and Sulfur compound catabolic process: tauD, tauC, tauB, tauA, KTR98000.1
Mixed, incl. Ferrous iron binding, and Na+ dependent nucleoside transporter C-terminus: KTR99465.1, KTR99466.1, KTR99467.1, KTR99468.1, KTR99469.1
Mixed, incl. Hydroxyacylglutathione hydrolase activity, and Bacterial regulatory protein, Fis family: KTR98174.1, KTR98175.1, KTR98179.1, KTR98180.1, KTR98182.1
Pyrimidine nucleobase catabolic process, and LexA-binding, inner membrane-associated putative hydrolase: rutE, KTR99761.1, KTR97356.1, rutR, rutA, rutB, rutC, rutD, rutF, rutG
Nitrogen utilization: rutA, rutB, rutC, rutD, rutF
Mixed, incl. Methionine transmembrane transporter activity, and Methionine metabolic process: metK, KTS01729.1, KTS01791.1, KTS01730.1, KTS01731.1, KTS01219.1, metN-2, KTS01220.1, metH, metAS, KTS00397.1, metE, metF, KTR99676.1, KTR99271.1, KTR99272.1, metQ, KTR98176.1, KTR98177.1, KTR98178.1, KTR98321.1, KTR98322.1, KTR98323.1, KTR98324.1, metN-3, KTR98326.1, KTR98462.1, KTR98463.1, KTR97697.1, mtnN, metQ-2, metI, metN, luxS, KTR97375.1, KTR97244.1
Methionine transmembrane transporter activity, and NlpA lipoprotein: KTS01219.1, metN-2, KTS01220.1, metQ, KTR98176.1, KTR98177.1, KTR98178.1, KTR98321.1, KTR98322.1, KTR98323.1, KTR98324.1, metN-3, KTR98326.1, metQ-2, metI, metN
Methionine transmembrane transporter activity, and NlpA lipoprotein: KTS01219.1, metN-2, KTS01220.1, metQ, KTR98176.1, KTR98177.1, KTR98178.1
Mixed, incl. Acyl-CoA dehydrogenase, N-terminal domain, and NIL domain: KTR98321.1, KTR98322.1, KTR98323.1, KTR98324.1, metN-3, KTR98326.1
Methionine metabolic process, and Transsulfuration: metK, metH, metAS, KTS00397.1, metE, metF, KTR99676.1, KTR99271.1, KTR99272.1, KTR98462.1, KTR98463.1, KTR97697.1, mtnN, luxS, KTR97375.1, KTR97244.1
Methionine metabolic process, and Transsulfuration: metK, metH, metAS, KTS00397.1, metE, metF, KTR99676.1, mtnN, luxS, KTR97244.1
Homoserine metabolic process, and Cobalamin binding: metH, metAS, metF, KTR99676.1, KTR97244.1
Carbohydrate import across plasma membrane, and Hydrolase activity, hydrolyzing O-glycosyl compounds: KTS01591.1, KTS01592.1, KTS01107.1, fruK, KTS01109.1, murP, KTS00631.1, KTS00632.1, KTS00633.1, KTS00510.1, nagB, nagA, KTS00229.1, KTS00230.1, KTS00410.1, KTS00432.1, KTS00433.1, KTS00434.1, KTS00435.1, mtlR, mtlD, KTR99866.1, cmtB, KTR99689.1, KTR99690.1, KTR99691.1, KTR99450.1, ptsI, KTR99452.1, KTR98979.1, KTR99066.1, KTR99165.1, KTR98690.1, KTR98691.1, KTR98692.1, KTR98693.1, KTR98694.1, KTR98764.1, KTR98765.1, treC, treB, KTR98122.1, mntP, KTR98124.1, KTR97824.1, KTR97558.1, KTR97480.1, KTR97481.1, KTR97482.1, celB, KTR97283.1, KTR97232.1, KTR97233.1, KTR97234.1, KTR97235.1, KTR97236.1, KTR97237.1
Carbohydrate import across plasma membrane, and Glucosamine-containing compound metabolic process: KTS01591.1, KTS01592.1, KTS01107.1, fruK, KTS01109.1, murP, KTS00631.1, KTS00632.1, KTS00633.1, KTS00510.1, nagB, nagA, KTS00229.1, KTS00230.1, KTS00410.1, KTS00432.1, KTS00433.1, KTS00434.1, KTS00435.1, mtlR, mtlD, KTR99866.1, cmtB, KTR99689.1, KTR99690.1, KTR99691.1, KTR99450.1, ptsI, KTR99452.1, KTR98979.1, KTR99066.1, KTR99165.1, KTR98690.1, KTR98691.1, KTR98692.1, KTR98693.1, KTR98694.1, KTR98764.1, KTR98765.1, KTR97824.1, KTR97558.1, KTR97480.1, KTR97481.1, KTR97482.1, celB, KTR97283.1, KTR97232.1, KTR97233.1, KTR97234.1, KTR97235.1, KTR97236.1, KTR97237.1
Carbohydrate import across plasma membrane, and Glucosamine-containing compound metabolic process: KTS01591.1, KTS01592.1, KTS01107.1, fruK, KTS01109.1, murP, KTS00631.1, KTS00632.1, KTS00633.1, KTS00510.1, nagB, nagA, KTS00229.1, KTS00230.1, KTS00410.1, KTS00432.1, KTS00433.1, KTS00434.1, KTS00435.1, mtlR, mtlD, KTR99866.1, cmtB, KTR99689.1, KTR99690.1, KTR99691.1, KTR99450.1, ptsI, KTR99452.1, KTR98979.1, KTR99066.1, KTR99165.1, KTR98764.1, KTR98765.1, KTR97824.1, KTR97558.1, KTR97480.1, KTR97481.1, KTR97482.1, celB, KTR97283.1, KTR97232.1, KTR97233.1, KTR97234.1, KTR97235.1, KTR97236.1, KTR97237.1
Carbohydrate import across plasma membrane, and Glucosamine-containing compound metabolic process: KTS01591.1, KTS01592.1, murP, KTS00631.1, KTS00632.1, KTS00633.1, KTS00510.1, nagB, nagA, KTS00229.1, KTS00230.1, KTS00410.1, KTS00432.1, KTS00433.1, KTS00434.1, KTS00435.1, KTR99450.1, ptsI, KTR99452.1, KTR98979.1, KTR99066.1, KTR99165.1, KTR98764.1, KTR98765.1, KTR97824.1, KTR97558.1, KTR97480.1, KTR97481.1, KTR97482.1, celB, KTR97283.1
Phosphotransferase system (PTS), and Glucosamine-containing compound metabolic process: murP, KTS00631.1, KTS00632.1, KTS00633.1, KTS00510.1, nagB, nagA, KTS00229.1, KTS00230.1, KTS00410.1, KTR99450.1, ptsI, KTR99452.1, KTR99066.1, KTR99165.1, KTR97824.1, KTR97558.1, KTR97283.1
Phosphotransferase system, EIIB, and Phosphotransferase system (PTS): murP, KTS00510.1, KTR99450.1, ptsI, KTR99452.1, KTR99066.1, KTR99165.1, KTR97824.1, KTR97558.1, KTR97283.1
Phosphotransferase system, EIIB: murP, KTS00510.1, KTR99165.1, KTR97558.1, KTR97283.1
Mixed, incl. PTS system, Lactose/Cellobiose specific IIA subunit, and PTS system, Lactose/Cellobiose specific IIB subunit: KTS00432.1, KTS00433.1, KTS00434.1, KTS00435.1, KTR97480.1, KTR97481.1, KTR97482.1, celB
protein-N(PI)-phosphohistidine-sugar phosphotransferase activity, and Fructose-bisphosphate aldolase class-II: KTS01107.1, fruK, KTS01109.1, mtlR, mtlD, KTR99866.1, cmtB, KTR99689.1, KTR99690.1, KTR99691.1, KTR97232.1, KTR97233.1, KTR97234.1, KTR97235.1, KTR97236.1, KTR97237.1
Mixed, incl. Fructose transmembrane transport, and Phosphoenolpyruvate-dependent sugar phosphotransferase system, EIIA 2: KTS01107.1, fruK, KTS01109.1, KTR97233.1, KTR97234.1, KTR97235.1, KTR97236.1
Mixed, incl. Mga helix-turn-helix domain, and Ribulose-phosphate 3 epimerase family: cmtB, KTR99689.1, KTR99690.1, KTR99691.1, KTR97237.1
Mixed, incl. Response to hexose, and LamB porin: KTR98690.1, KTR98691.1, KTR98692.1, KTR98693.1, KTR98694.1
Mixed, incl. Manganese ion transport, and Fumarylacetoacetate (FAA) hydrolase family: treC, treB, KTR98122.1, mntP, KTR98124.1
Helix-turn-helix domain, rpiR family, and 1,6-anhydro-N-acetyl-beta-muramic acid catabolic process: murQ, anmK, pdxH, pdxY, KTR99325.1, KTR98784.1, KTR98058.1, KTR97489.1
Mixed, incl. Cellular metabolic compound salvage, and Thymidine phosphorylase activity: KTS01533.1, amn, ushA, ppnP, KTR99948.1, upp, KTR99580.1, add, KTR98971.1, KTR98972.1, malI, KTR99132.1, deoD, deoB, deoA, deoC
Mixed, incl. Uridine phosphorylase activity, and Deoxyribonucleotide catabolic process: ppnP, KTR99948.1, KTR99580.1, deoD, deoB, deoA, deoC
DNA polymerase III complex, and DNA-directed DNA polymerase: KTS01710.1, KTS01766.1, KTS01458.1, holA, dnaX, dnaQ, dnaE
Mixed, incl. 5-nucleotidase, C-terminal domain, and Adenosine deaminase activity: ushA, add, KTR98971.1, KTR98972.1, malI
Mixed, incl. Monosaccharide catabolic process, and Galactose metabolic process: galR, KTS00135.1, bglX, dld, galT, galK, galM, KTS00518.1, lacZ, KTR99718.1, araA, araB, rhaT, rhaB, rhaA, rhaD, rhaM, araD, KTR97679.1, KTR97680.1, aroP
Mixed, incl. Hexose catabolic process, and Arabinose catabolism: galR, galT, galK, galM, lacZ, KTR99718.1, araA, araB, rhaT, rhaB, rhaA, rhaD, rhaM, araD
